Gluconeogenesis in Candidatus Mycosynbacter amalyticus

Class: Carbohydrate biosynthesis. Proteins placed by automatic annotation (unreviewed entries).

Member: triose-phosphate isomerase (EC 5.3.1.1). Genes: tpiA (GII36_04495, A0A857MLV4)
  D-glyceraldehyde 3-phosphate = dihydroxyacetone phosphate [RHEA:18585]
